AGORA2 Lachnospiraceae nov ERR2221263: Pentose phosphate pathway
Organism: Lachnospiraceae nov ERR2221263
15 reactions and 20 genes.
Reactions are grouped by the subsystem they have in other AGORA2 strains.

reaction | equation | compartment | EC | gene rule | PMID
DRBK: Deoxyribokinase | ATP + 2-deoxy-D-ribose → 2-deoxy-D-ribose 5-phosphate(2-) + ADP + proton | cytoplasm | 2.7.1.15 | ERR2221263.contigs.RAST.CDS.81 | -
DRPAr: 2-Deoxy-D-ribose-5-phosphate acetaldehyde-lyase | 2-deoxy-D-ribose 5-phosphate(2-) ⇌ Acetaldehyde + Glyceraldehyde 3-phosphate | cytoplasm | 4.1.2.4 | ERR2221263.contigs.RAST.CDS.1811 | -
TALA: Transaldolase | Glyceraldehyde 3-phosphate + Sedoheptulose 7-phosphate ⇌ D-Erythrose 4-phosphate + D-Fructose 6-phosphate | cytoplasm | 2.2.1.2 | ERR2221263.contigs.RAST.CDS.688 | -
FBA3: Sedoheptulose 1,7-bisphosphate D-glyceraldehyde-3-phosphate-lyase | Sedoheptulose 1,7-bisphosphate ⇌ Dihydroxyacetone phosphate + D-Erythrose 4-phosphate | cytoplasm | 4.1.2.13 | ERR2221263.contigs.RAST.CDS.2200 | -
TKT2: Transketolase | D-Erythrose 4-phosphate + D-xylulose 5-phosphate(2-) ⇌ D-Fructose 6-phosphate + Glyceraldehyde 3-phosphate | cytoplasm | 2.2.1.1 | ERR2221263.contigs.RAST.CDS.2067 or ERR2221263.contigs.RAST.CDS.2517 or ERR2221263.contigs.RAST.CDS.690 or ERR2221263.contigs.RAST.CDS.689 or ERR2221263.contigs.RAST.CDS.2068 or ERR2221263.contigs.RAST.CDS.2516 | -
TKT1: Transketolase | alpha-D-Ribose 5-phosphate + D-xylulose 5-phosphate(2-) ⇌ Glyceraldehyde 3-phosphate + Sedoheptulose 7-phosphate | cytoplasm | 2.2.1.1 | ERR2221263.contigs.RAST.CDS.2517 or ERR2221263.contigs.RAST.CDS.690 or ERR2221263.contigs.RAST.CDS.2067 or ERR2221263.contigs.RAST.CDS.689 or ERR2221263.contigs.RAST.CDS.2516 or ERR2221263.contigs.RAST.CDS.2068 | -
PFK_3: ATPSedoheptulose 7-phosphate 1-phosphotransferase | ATP + Sedoheptulose 7-phosphate → ADP + proton + Sedoheptulose 1,7-bisphosphate | cytoplasm | 2.7.1.11 | ERR2221263.contigs.RAST.CDS.1030 or ERR2221263.contigs.RAST.CDS.2201 | -
r0570: 2-Deoxy-D-Ribose 1-Phosphate 1, 5-Phosphomutase Ec:5.4.2.7 | 2-Deoxy-D-ribose 1-phosphate ⇌ 2-deoxy-D-ribose 5-phosphate(2-) | cytoplasm | 5.4.2.7 | ERR2221263.contigs.RAST.CDS.1529 | -
G15LACH: D-Glucono-1,5-lactone lactonohydrolase | Gluconolactone + Water ⇌ D-gluconate + proton | cytoplasm | 3.1.1.17 | ERR2221263.contigs.RAST.CDS.711 | -
PPM: Phosphopentomutase | alpha-D-Ribose 1-phosphate ⇌ alpha-D-Ribose 5-phosphate | cytoplasm | 5.4.2.-, 5.4.2.2, 5.4.2.7 | ERR2221263.contigs.RAST.CDS.1529 | -
PRPPS: Phosphoribosylpyrophosphate Synthetase | ATP + alpha-D-Ribose 5-phosphate ⇌ AMP + proton + 5-Phospho-alpha-D-ribose 1-diphosphate | cytoplasm | 2.7.6.1 | ERR2221263.contigs.RAST.CDS.1201 | -
RPI: Ribose-5-Phosphate Isomerase | alpha-D-Ribose 5-phosphate ⇌ D-ribulose 5-phosphate(2-) | cytoplasm | 5.3.1.6 | ERR2221263.contigs.RAST.CDS.1231 or ERR2221263.contigs.RAST.CDS.79 | -
RPE: Ribulose 5-Phosphate 3-Epimerase | D-ribulose 5-phosphate(2-) ⇌ D-xylulose 5-phosphate(2-) | cytoplasm | 5.1.3.1 | ERR2221263.contigs.RAST.CDS.617 or ERR2221263.contigs.RAST.CDS.1631 | -
RBK: Ribokinase | ATP + D-ribose → ADP + proton + alpha-D-Ribose 5-phosphate | cytoplasm | 2.7.1.15 | ERR2221263.contigs.RAST.CDS.81 | -
XYLTD_Dr: Xylitol Dehydrogenase (D-Xyulose-Forming) | Nicotinamide adenine dinucleotide + xylitol ⇌ proton + Nicotinamide adenine dinucleotide - reduced + D-xylulose | cytoplasm | 1.1.1.9 | ERR2221263.contigs.RAST.CDS.585 | -

Genes: ERR2221263.contigs.RAST.CDS.81, ERR2221263.contigs.RAST.CDS.1811, ERR2221263.contigs.RAST.CDS.2200, ERR2221263.contigs.RAST.CDS.711, ERR2221263.contigs.RAST.CDS.1030, ERR2221263.contigs.RAST.CDS.2201, ERR2221263.contigs.RAST.CDS.1529, ERR2221263.contigs.RAST.CDS.1201, ERR2221263.contigs.RAST.CDS.617, ERR2221263.contigs.RAST.CDS.1631, ERR2221263.contigs.RAST.CDS.1231, ERR2221263.contigs.RAST.CDS.79, ERR2221263.contigs.RAST.CDS.688, ERR2221263.contigs.RAST.CDS.2517, ERR2221263.contigs.RAST.CDS.690, ERR2221263.contigs.RAST.CDS.2067, ERR2221263.contigs.RAST.CDS.689, ERR2221263.contigs.RAST.CDS.2516, ERR2221263.contigs.RAST.CDS.2068, ERR2221263.contigs.RAST.CDS.585